One subsystem of AGORA2 Erysipelothrix rhusiopathiae ATCC 19414, a genome-scale metabolic model of Erysipelothrix rhusiopathiae ATCC 19414, version 2.01: 29 reactions and 23 genes.

1. 6-phospho-beta-glucosidase, EC 3.2.1.86
   H2O + Salicin 6-phosphate -> 2-(Hydroxymethyl)phenol + D-Glucose 6-phosphate  (cytosol)
   Genes: HMPREF0357_RS06800
   MetaNetX MNXR68225

2. alpha-D-Glucose 6-phosphate ketol-isomerase, EC 5.3.1.9
   D-Glucose 6-phosphate <-> beta-D-glucose 6-phosphate  (cytosol)
   Genes: HMPREF0357_RS08315
   MetaNetX MNXR69084

3. beta-D-Glucose 6-phosphate ketol-isomerase, EC 5.3.1.9
   beta-D-glucose 6-phosphate <-> D-Fructose 6-phosphate  (cytosol)
   Genes: HMPREF0357_RS08315
   MetaNetX MNXR82946

4. Phosphofructokinase, EC 2.7.1.11
   ATP + D-Fructose 6-phosphate -> ADP + D-Fructose 1,6-bisphosphate + H+  (cytosol)
   Genes: HMPREF0357_RS02750
   MetaNetX MNXR102507

5. Fructose-Bisphosphate Aldolase, EC 4.1.2.13
   D-Fructose 1,6-bisphosphate <-> Dihydroxyacetone phosphate + Glyceraldehyde 3-phosphate  (cytosol)
   Genes: HMPREF0357_RS03725
   Rhea 14732; KEGG R01068; MetaNetX MNXR99459

6. Triose-Phosphate Isomerase, EC 5.3.1.1
   Dihydroxyacetone phosphate <-> Glyceraldehyde 3-phosphate  (cytosol)
   Genes: HMPREF0357_RS05305
   KEGG R01015; MetaNetX MNXR104918

7. Glyceraldehyde-3-Phosphate Dehydrogenase, EC 1.2.1.12, 1.2.1.59
   Glyceraldehyde 3-phosphate + NAD+ + phosphate <-> 3-Phospho-D-glyceroyl phosphate + H+ + NADH  (cytosol)
   Genes: HMPREF0357_RS04205
   Rhea 10303; KEGG R01061; MetaNetX MNXR100040

8. Phosphoglycerate Kinase, EC 2.7.2.3
   3-Phospho-D-glycerate + ATP <-> 3-Phospho-D-glyceroyl phosphate + ADP  (cytosol)
   Genes: HMPREF0357_RS05300
   Rhea 14804; KEGG R01512; MetaNetX MNXR102538

9. Glucose-6-Phosphate Isomerase, EC 5.3.1.9
   D-Glucose 6-phosphate <-> D-Fructose 6-phosphate  (cytosol)
   Genes: HMPREF0357_RS08315
   MetaNetX MNXR102535

10. Phosphoglucomutase, EC 5.4.2.2, 5.4.2.5, 5.4.2.8
   D-Glucose 1-phosphate <-> D-Glucose 6-phosphate  (cytosol)
   KEGG R08639; MetaNetX MNXR102548

11. Salicin 6 phosphate glucohydrolase, EC 3.2.1.86
   H2O + Salicin 6-phosphate -> 2-(Hydroxymethyl)phenol + beta-D-glucose 6-phosphate  (cytosol)
   Genes: HMPREF0357_RS06800
   MetaNetX MNXR54928

12. Arbutin 6-phosphate glucohydrolase, EC 3.2.1.86
   Arbutin 6-phosphate + H2O -> D-Glucose 6-phosphate + Hydroquinone  (cytosol)
   Genes: HMPREF0357_RS06800
   MetaNetX MNXR80352

13. Arbutin 6-phosphate glucohydrolase, EC 3.2.1.86
   Arbutin 6-phosphate + H2O -> beta-D-glucose 6-phosphate + Hydroquinone  (cytosol)
   Genes: HMPREF0357_RS06800
   MetaNetX MNXR79708

14. alcohol dehydrogenase (ethanol), EC 1.1.1.1, 1.1.1.71
   Ethanol + NAD+ <-> Acetaldehyde + H+ + NADH  (cytosol)
   Genes: HMPREF0357_RS05260 or HMPREF0357_RS03635
   Rhea 25293; KEGG R00754; MetaNetX MNXR95725

15. Aldehyde Dehydrogenase (Acetaldehyde, NAD), EC 1.2.1.3, 1.2.1.5
   Acetaldehyde + H2O + NAD+ -> Acetate + 2 H+ + NADH  (cytosol)
   Genes: HMPREF0357_RS03565
   Rhea 25297; KEGG R00710; MetaNetX MNXR95749

16. Acetyl Coenzyme A Synthetase, EC 6.2.1.1
   Acetate + ATP + CoA -> Acetyl-CoA + AMP + Diphosphate  (cytosol)
   Rhea 23179; KEGG R00235; MetaNetX MNXR95413

17. pyruvate dehydrogenase (dihydrolipoamide) reversible, EC 2.3.1.12
   S-Acetyldihydrolipoamide + CoA <-> Acetyl-CoA + dihydrolipoamide  (cytosol)
   Genes: HMPREF0357_RS00145 or HMPREF0357_RS04905
   MetaNetX MNXR55828

18. pyruvate dehydrogenase (dihydrolipoamide dehydrogenase), EC 1.8.1.4
   dihydrolipoamide + NAD+ -> H+ + lipoamide + NADH  (cytosol)
   Genes: (HMPREF0357_RS00150 or HMPREF0357_RS04910) or HMPREF0357_RS07995
   MetaNetX MNXR55548

19. 6-phospho-beta-glucosidase, EC 3.2.1.86
   6-Phospho-beta-D-glucosyl-(1,4)-D-glucose + H2O -> D-Glucose 6-phosphate + D-glucose  (cytosol)
   Genes: HMPREF0357_RS06800
   MetaNetX MNXR93692

20. aldose 1-epimerase (glucose), reversible, EC 5.1.3.3
   beta D-glucose <-> D-glucose  (cytosol)
   Genes: HMPREF0357_RS06590
   MetaNetX MNXR93728

21. Hexokinase (D-Glucose:ATP), EC 2.7.1.1, 2.7.1.2
   ATP + D-glucose -> ADP + D-Glucose 6-phosphate + H+  (cytosol)
   Rhea 17828; KEGG R00299; MetaNetX MNXR100612

22. Enolase, EC 4.2.1.11
   D-Glycerate 2-phosphate <-> H2O + Phosphoenolpyruvate  (cytosol)
   Genes: HMPREF0357_RS05310
   Rhea 10167; KEGG R00658; MetaNetX MNXR97932

23. Pyruvate Kinase, EC 2.7.1.40
   ADP + H+ + Phosphoenolpyruvate -> ATP + Pyruvate  (cytosol)
   Genes: HMPREF0357_RS02745
   Rhea 18160; KEGG R00200; MetaNetX MNXR103371

24. L-Lactate Dehydrogenase, EC 1.1.1.27
   L-lactate + NAD+ <-> H+ + NADH + Pyruvate  (cytosol)
   Genes: HMPREF0357_RS08380
   Rhea 23447; KEGG R00703; MetaNetX MNXR101040

25. Pyruvate,phosphate dikinase., EC 2.7.9.1
   ATP + phosphate + Pyruvate -> AMP + H+ + Phosphoenolpyruvate + Diphosphate  (cytosol)
   Genes: HMPREF0357_RS05175
   MetaNetX MNXR4389

26. fructose-1-phosphate kinase, EC 2.7.1.56
   ATP + D-Fructose 1-phosphate -> ADP + D-Fructose 1,6-bisphosphate + H+  (cytosol)
   Genes: unknown gene and HMPREF0357_RS03345
   MetaNetX MNXR2301

27. Phosphofructokinase, EC 2.7.1.11
   ATP + D-Tagatose 6-phosphate -> ADP + H+ + D-Tagatose 1,6-biphosphate  (cytosol)
   Genes: (unknown gene and HMPREF0357_RS03345) or HMPREF0357_RS02750
   MetaNetX MNXR4173

28. Phosphoglycerate Mutase, EC 5.4.2.1, 5.4.2.11, 5.4.2.12
   D-Glycerate 2-phosphate <-> 3-Phospho-D-glycerate  (cytosol)
   Genes: HMPREF0357_RS00230 or HMPREF0357_RS00120
   Rhea 15904; KEGG R01518; MetaNetX MNXR102547

29. D-Glyceraldehyde:NAD+ Oxidoreductase Ec:1.2.1.3
   D-Glyceraldehyde + H2O + NAD+ <-> D-glycerate + 2 H+ + NADH  (cytosol)
   Genes: HMPREF0357_RS03565
   MetaNetX MNXR2740

Subsystem: Glycolysis/gluconeogenesis